UDP-β-L-arabinose biosynthesis II (from β-L-arabinose)

Organism: Ricinus communis
Source: CastorbeanCyc enzyme list, placed on PMN pathways by enzyme name (computationally predicted pathway/genome database)

Steps:
1. β-L-arabinopyranose + ATP => β-L-arabinose 1-phosphate + ADP + H+ (EC 2.7.1.46; L-ARABINOKINASE-RXN)
   enzyme: arabinose kinase, encoded by 28226.T000034, 29096.T000004
2. H+ + β-L-arabinose 1-phosphate + UTP => UDP-β-L-arabinopyranose + diphosphate (EC 2.7.7.37; RXN-7401)
   no enzyme is linked to this step in the database

Genes (2): 28226.T000034, 29096.T000004

Identifier: PWY-82
Synonyms: UDP-L-arabinose biosynthesis (salvage pathway)
Pathway class: UDP-sugar Biosynthesis
Evidence in the reference record: experimental
References: PMID 14426659, 10517829, 15326166

Summary (from the reference record of this pathway):
General Information: L-Arabinose, the 4-epimer of D-xylose, is a monosaccharide found primarily in plants. It is mainly present in cell wall polymers such as pectic (rhamnogalacturonan I, rhamnogalacturonan II) and hemicellulosic (xylan, xyloglucan) components, as well as in the glycosyl-moieties of proteins such as arabinogalactan proteins and extensions [PMID 10517829, 10640355]. Although little is known of the incorporation of arabinose into these polymers or the contribution of the arabinosyl-substituents to the functions of the wall polymers, it has been demonstrated that arabinose-containing polymers are derived from UDP-L-arabinose, the activated sugar used by arabinosyltransferases. The formation of UDP-L-arabinose occurs via two routes: a) a salvage pathway leading to the formation of UDP-L-arabinose from free arabinose (this pathway), and b) a de novo synthesis route involving the epimerisation of UDP-D-xylose by a UDP-D-xylose 4-epimerase (UDP-β-L-arabinose biosynthesis I (from UDP-α-D-xylose)). In plants, the primary role of the sugar salvage pathways is presumed to be in the recycling of sugars derived from the turnover of macromolecules such as polysaccharides, galactolipids and proteoglycans, which have sugar components. Key Notes on the Enzymes: Numerous bacterial, fungal, and mammalian sugar kinase genes have been isolated and have led to the identification of three evolutionarily distinct gene families: hexokinase, ribokinase and galactokinase families. In plants, few enzymes of the galactokinase have been described: both galactokinase and arabinokinase activities have been reported in cell-free preparations from seedlings of Phaseolus aureus [PMID 14426659, 165743]; additionally, the Arabidopsis thaliana ARA1 gene encoding an arabinose kinase (its activity was detected in crude extracts) has been cloned. The formation of UDP-L-arabinose at the end of the salvage pathway is achieved by a UDP-L-arabinose pyrophosphorylase. An enzyme with such activity has been purified from pea sprouts. This enzyme (USP for 'UDP-sugar pyrophosphorylase') was shown to have a broad range of monosaccharide substrates [PMID 15326166]. Important Note: In cell wall the majority of arabinose is in a furanose, not pyranose, configuration.
